Sulfur metabolism - Sphingobacterium psychroaquaticum
KEGG pathway spsc00920
Organism: Sphingobacterium psychroaquaticum (Prokaryotes > Bacteria > Bacteroidota > Sphingobacterium)
Genes are placed on KEGG's reference pathway by orthology. The organism may not use every step.
Class: Metabolism > Energy metabolism

Sulfur is an essential element for life and the metabolism of organic sulfur compounds plays an important role in the global sulfur cycle. Sulfur occurs in various oxidation states ranging from +6 in sulfate to -2 in sulfide (H2S). Sulfate reduction can occur in both an energy consuming assimilatory pathway and an energy producing dissimilatory pathway. The assimilatory pathway, which is found in a wide range of organisms, produces reduced sulfur compounds for the biosynthesis of S-containing amino acids and does not lead to direct excretion of sulfide. In the dissimilatory pathway, which is restricted to obligatory anaerobic bacterial and archaeal lineages, sulfate (or sulfur) is the terminal electron acceptor of the respiratory chain producing large quantities of inorganic sulfide. Both pathways start from the activation of sulfate by reaction with ATP to form adenylyl sulfate (APS). In the assimilatory pathway APS is converted to 3'-phosphoadenylyl sulfate (PAPS) and then reduced to sulfite, and sulfite is further reduced to sulfide by the assimilatory sulfite reductase. In the dissimilatory pathway APS is directly reduced to sulfite, and sulfite is further reduced to sulfide by the dissimilatory sulfite reductase. The capacity for oxidation of sulfur is quite widespread among bacteria and archaea, comprising phototrophs and chemolithoautotrophs. The SOX (sulfur-oxidation) system is a well-known sulfur oxidation pathway and is found in both photosynthetic and non-photosynthetic sulfur-oxidizing bacteria. Green sulfur bacteria and purple sulfur bacteria carry out anoxygenic photosynthesis with reduced sulfur compounds such as sulfide and elemental sulfur, as well as thiosulfate (in some species with the SOX system), as the electron donor for photoautotrophic growth. In some chemolithoautotrophic sulfur oxidizers (such as Thiobacillus denitrificans), it has been suggested that dissimilatory sulfur reduction enzymes operate in the reverse direction, forming a sulfur oxidation pathway from sulfite to APS and then to sulfate.

## Cysteine biosynthesis, serine => cysteine (module M00021, complete in this genome)
1) L-Serine => O-Acetyl-L-serine. L-Serine + Acetyl-CoA <=> O-Acetyl-L-serine + CoA (R00586, EC 2.3.1.30). Catalysed by serine O-acetyltransferase: E2P86_04640.
2) O-Acetyl-L-serine + Hydrogen sulfide => L-Cysteine. O-Acetyl-L-serine + Hydrogen sulfide <=> L-Cysteine + Acetate (R00897, EC 2.5.1.47). Catalysed by cysteine synthase: E2P86_00685.

## Assimilatory sulfate reduction, sulfate => H2S (module M00176, partly present)
1) Sulfate <=> Adenylyl sulfate. ATP + Sulfate <=> Diphosphate + Adenylyl sulfate (R00529, EC 2.7.7.4). Catalysed by sulfate adenylyltransferase subunit 1: E2P86_10175; sulfate adenylyltransferase subunit 2: cysD (E2P86_10170).
2) Adenylyl sulfate => 3'-Phosphoadenylyl sulfate. Reaction R00509. No gene is listed for this step.
3) 3'-Phosphoadenylyl sulfate => Sulfite. Thioredoxin + 3'-Phosphoadenylyl sulfate <=> Thioredoxin disulfide + Sulfite + Adenosine 3',5'-bisphosphate (R02021, EC 1.8.4.8). Catalysed by phosphoadenosine phosphosulfate reductase: E2P86_10165.
4) Sulfite <=> Hydrogen sulfide. Hydrogen sulfide + 6 Oxidized ferredoxin + 3 H2O <=> Sulfite + 6 Reduced ferredoxin + 6 H+ (R00859, EC 1.8.7.1). Catalysed by sulfite reductase (ferredoxin): E2P86_10150.

## Further reactions
3'-Phosphoadenylyl sulfate => Adenylyl sulfate. 3'-Phosphoadenylyl sulfate + H2O <=> Adenylyl sulfate + Orthophosphate (R00508, EC 3.1.3.7). Catalysed by bifunctional oligoribonuclease and PAP phosphatase NrnA: E2P86_02910.
O-Succinyl-L-homoserine + Hydrogen sulfide => Succinate + L-Homocysteine. O-Succinyl-L-homoserine + Hydrogen sulfide <=> L-Homocysteine + Succinate (R01288, EC 2.5.1.-). Catalysed by O-succinylhomoserine sulfhydrylase: E2P86_17305.
Thiosulfate => Sulfite. Thiosulfate + Cyanide ion <=> Sulfite + Thiocyanate (R01931, EC 2.8.1.1). Catalysed by thiosulfate/3-mercaptopyruvate sulfurtransferase: E2P86_10125.
L-Homoserine => O-Succinyl-L-homoserine. Succinyl-CoA + L-Homoserine <=> CoA + O-Succinyl-L-homoserine (R01777, EC 2.3.1.46). Catalysed by homoserine O-acetyltransferase/O-succinyltransferase: metX (E2P86_06830).

## Modules complete in this genome
Cysteine biosynthesis, serine => cysteine (M00021)
